Tyrosine metabolism in Streptomyces somaliensis
Subsystem of 78355.7 (emmamglass/ProbioticsAndWomensHealth), a genome-scale metabolic model of Streptomyces somaliensis. It holds 15 reactions and 10 genes.
The model file names no subsystems; reactions are grouped by the subsystem or pathway that their identifiers have in BiGG, VMH, KEGG or MetaCyc, so a group may be only a fragment of its pathway.
The model names genes by KEGG entries, such as srn:A4G23_03273. These are probably homologs, not this organism's own genes.

reaction | equation | compartment | EC | gene rule | PMID
rxn38106_c: 4-Fumarylacetoacetate fumarylhydrola | Fumarylacetoacetate + H2O → Acetoacetate + H+ + Fumarate | cytosol | 3.7.1.2 | srn:A4G23_03273 | -
rxn03041_c: 5-Oxopent-3-ene-1,2,5-tricarboxylate carboxy-lyase | 5-Carboxy-2-oxohept-3-enedioate + H+ → 2-Hydroxyhepta-2,4-dienedioate + CO2 | cytosol | 4.1.1.68 | adi:B5T_01362 or sti:Sthe_2803 | -
rxn02885_c: rxn02885 | 2-Oxohept-3-enedioate ⇌ 2-Hydroxyhepta-2,4-dienedioate | cytosol | 5.3.2.M1, 5.3.3.- | adi:B5T_01362 or sti:Sthe_2803 | -
rxn02363_c: 3-Hydroxyphenylacetate,NADH:oxygen oxidoreductase (3-hydroxylating) | 3-Hydroxyphenylacetate + NADH + O2 + H+ → Homoprotocatechuate + H2O + NAD | cytosol | 1.14.13.3, 1.14.14.9 | taq:TO73_1001 | -
rxn01945_c: 4-hydroxyphenylacetate,NADH:oxygen oxidoreductase (3-hydroxylating) | NADH + O2 + H+ + 4-Hydroxyphenylacetate → Homoprotocatechuate + H2O + NAD | cytosol | 1.14.13.3, 1.14.14.9 | taq:TO73_1001 | -
rxn21212_c: Adrenaline Oxidase | L-Adrenaline + H2O + O2 → H2O2 + Methanamine + 3,4-Dihydroxymandelaldehyde | cytosol | 1.4.3.4 | sle:sle_03730 | -
rxn38318_c: 3,4-Dihydroxyphenylglycolaldehyde Reductase | 3,4-Dihydroxymandelaldehyde + NADH + H+ ⇌ 3,4-Dihydroxyphenylethyleneglycol + NAD | cytosol | 1.1.1.1 | cthd:CDO33_11240 or msm:MSMEG_6616 or srn:A4G23_00949 | -
rxn21214_c: Normetanephrine Oxidase | L-Normetanephrine + H2O + O2 → 3-Methoxy-4-hydroxyphenylglycolaldehyde + NH3 + H2O2 | cytosol | 1.4.3.4 | sle:sle_03730 | -
rxn27000_c: 4-(2-Aminoethyl)-1,2-benzenediol:oxygen | Dopamine + H2O + O2 → Protocatechuatealdehyde + NH3 + H2O2 | cytosol | 1.4.3.21, 1.4.3.4, 1.4.3.6 | sle:sle_03730 | -
rxn01715_c: Tyramine:oxygen oxidoreductase(deaminating)(flavin-containing) | Tyramine + H2O + O2 → 4-Hydroxyphenylacetaldehyde + NH3 + H2O2 | cytosol | 1.4.3.21, 1.4.3.4, 1.4.3.6 | sle:sle_03730 | -
rxn21216_c: Metanephrine Oxidase | L-Metanephrine + H2O + O2 → H2O2 + Methanamine + 3-Methoxy-4-hydroxyphenylglycolaldehyde | cytosol | 1.4.3.4 | sle:sle_03730 | -
rxn03342_c: 3-Methoxytyramine:Oxygen Oxidoreductase (Deaminating) (Copper-Containing) | 3-Methoxytyramine + H2O + O2 → 3-Methoxy-4-hydroxyphenylacetaldehyde + NH3 + H2O2 | cytosol | 1.4.3.4 | sle:sle_03730 | -
rxn21211_c: Noradrenaline Oxidase | Arterenol + H2O + O2 → NH3 + H2O2 + 3,4-Dihydroxymandelaldehyde | cytosol | 1.4.3.4 | sle:sle_03730 | -
rxn01494_c: 3,4-Dihydroxy-L-Phenylalanine:Oxygen 4,5-Oxidoreductase (Recyclizing) | L-Dopa + O2 → 4-(L-Alanin-3-yl)-2-hydroxy-cis,cis-muconate 6-semialdehyde + H+ | cytosol | 1.13.11.-, 1.13.11.29 | srn:A4G23_02239 | -
rxn02728_c: 3-Maleylpyruvate cis-trans-isomerase | Maleylpyruvate ⇌ 3-Fumarylpyruvate | cytosol | 5.2.1.2, 5.2.1.4 | srn:A4G23_01164 | -